GMP biosynthesis in Photorhabdus asymbiotica subsp. asymbiotica ATCC 43949

Class: Purine metabolism. Proteins placed by automatic annotation (unreviewed entries).

Sub-pathway: GMP from XMP (L-Gln route)
Step 1 of 1: GMP synthase (glutamine-hydrolyzing) (EC 6.3.5.2). Genes: guaA (PAU_01827, C7BGZ7)
  XMP + L-glutamine + ATP + H2O = GMP + L-glutamate + AMP + diphosphate + 2 H(+) [RHEA:11680]
